Organism: Triticum aestivum
Source: MapMan bin assignment (PLAZA 5.0)

Exocyst complex (96):
- LOC123044513 (exocyst complex component EXO84C)
- LOC123044935 (exocyst complex component EXO84B)
- LOC123045249 (exocyst complex component EXO70H1)
- LOC123045290 (exocyst complex component EXO70B1)
- LOC123045456 (exocyst complex component SEC5B)
- LOC123046631 (exocyst complex component SEC15A)
- LOC123047486 (exocyst complex component EXO70A1)
- LOC123047487 (exocyst complex component EXO70A1)
- LOC123052373 (exocyst complex component EXO84C)
- LOC123052725 (exocyst complex component EXO84B)
- LOC123053080 (exocyst complex component EXO70H1)
- LOC123053129 (exocyst complex component EXO70B1)
- LOC123053283 (exocyst complex component SEC5B)
- LOC123054504 (exocyst complex component SEC15A)
- LOC123055279 (exocyst complex component EXO70A1)
- LOC123055281 (exocyst complex component EXO70A1)
- LOC123059920 (exocyst complex component EXO70B1)
- LOC123061254 (exocyst complex component SEC15B)
- LOC123062144 (exocyst complex component EXO70E2)
- LOC123062472 (exocyst complex component EXO70B1)
- LOC123063114 (exocyst complex component EXO70B1)
- LOC123063122 (exocyst complex component EXO70A1-like)
- LOC123069917 (exocyst complex component SEC15B)
- LOC123070867 (exocyst complex component EXO70E2)
- LOC123071260 (exocyst complex component EXO70B1)
- LOC123072029 (exocyst complex component EXO70B1)
- LOC123072035 (exocyst complex component EXO70A1)
- LOC123076466 (exocyst complex component EXO70A1)
- LOC123078362 (exocyst complex component SEC15B-like)
- LOC123079260 (exocyst complex component EXO70E2)
- LOC123079618 (exocyst complex component EXO70B1)
- LOC123080309 (exocyst complex component EXO70B1)
- LOC123084834 (exocyst complex component SEC15A)
- LOC123086521 (exocyst complex component EXO70A1)
- LOC123086593 (exocyst complex component EXO70B1-like)
- LOC123086815 (exocyst complex component SEC3A)
- LOC123086900 (exocyst complex component SEC3A)
- LOC123091076 (exocyst complex component SEC3A)
- LOC123091159 (exocyst complex component SEC3A)
- LOC123091476 (exocyst complex component EXO70A1)
- LOC123093249 (exocyst complex component SEC15A)
- LOC123094616 (exocyst complex component EXO70B1-like)
- LOC123096085 (exocyst complex component SEC3A)
- LOC123096160 (exocyst complex component SEC3A)
- LOC123096413 (exocyst complex component EXO70B1)
- LOC123096440 (exocyst complex component EXO70A1)
- LOC123098516 (exocyst complex component SEC15A)
- LOC123102746 (exocyst complex component 5)
- LOC123102935 (exocyst complex component EXO70B1)
- LOC123105509 (exocyst complex component EXO84B)
- LOC123106802 (exocyst complex component EXO70A1)
- LOC123110927 (exocyst complex component 5)
- LOC123111099 (exocyst complex component EXO70B1-like)
- LOC123113813 (exocyst complex component EXO84B)
- LOC123119915 (exocyst complex component 5)
- LOC123123321 (exocyst complex component EXO84B)
- LOC123124537 (exocyst complex component EXO70B1-like)
- LOC123124541 (exocyst complex component EXO70A1)
- LOC123128363 (exocyst complex component SEC6)
- LOC123132257 (exocyst complex component EXO70A1)
- LOC123136305 (exocyst complex component EXO70A1)
- LOC123136825 (exocyst complex component EXO70B1)
- LOC123138215 (exocyst complex component SEC6)
- LOC123143810 (exocyst complex component EXO70A1)
- LOC123145477 (exocyst complex component SEC6)
- LOC123148714 (exocyst complex component EXO70A1)
- LOC123150888 (exocyst complex component EXO70B1-like)
- LOC123154268 (exocyst complex component SEC8)
- LOC123154654 (exocyst complex component EXO70B1)
- LOC123154787 (exocyst complex component EXO70B1)
- LOC123156638 (exocyst complex component EXO70A1)
- LOC123157990 (exocyst complex component EXO70B1)
- LOC123159983 (exocyst complex component EXO70B1-like)
- LOC123163042 (exocyst complex component EXO70B1)
- LOC123165345 (exocyst complex component EXO70A1)
- LOC123166014 (exocyst complex component EXO70B1-like)
- LOC123166964 (exocyst complex component EXO70B1)
- LOC123170509 (exocyst complex component EXO70A1)
- LOC123180019 (disease resistance protein RGA5)
- LOC123182351 (exocyst complex component EXO70B1)
- LOC123188216 (exocyst complex component EXO84C)
- LOC123188667 (exocyst complex component EXO84B)
- LOC123188988 (exocyst complex component EXO70H1)
- LOC123189036 (exocyst complex component EXO70B1)
- LOC123189200 (exocyst complex component SEC5B-like)
- LOC123190360 (exocyst complex component SEC15A)
- LOC123191107 (exocyst complex component EXO70A1)
- LOC123191108 (exocyst complex component EXO70A1)
- TraesCS2A03G1234100
- TraesCS2B03G1408900
- TraesCS5A03G0548800
- TraesCS5B03G0558500
- TraesCS5D03G0512500
- TraesCS7B03G0500400
- TraesCS7D03G0563700
- TraesCS7D03G0641500

Exocytosis regulation (39):
LOC123046602 LOC123061603 LOC123088156 LOC123054468 LOC123078440 LOC123188244 LOC100873139 LOC123137867 LOC123120559 LOC123069976 LOC123072108 LOC123166104 LOC123159079 LOC123080391 LOC123079377 LOC123121507 TraesCS7A03G1066200 LOC123096507 LOC100873149 LOC123047379 LOC123103732 LOC123062247 LOC123142899 LOC123147210 LOC123182541
LOC123107049 LOC123180462 LOC123044532 LOC123131549 LOC123135351 LOC123061316 LOC123086444 LOC123145171 LOC100873138 LOC123063202 LOC123190333 TraesCS1A03G0247600 LOC123091555 LOC123128078

Secretory (14):
- LOC123038930 (Golgi apparatus membrane protein-like protein ECHIDNA)
- LOC123045193 (protein TRANSPARENT TESTA 9)
- LOC123053027 (protein TRANSPARENT TESTA 9)
- LOC123061451 (protein YIPF1 homolog)
- LOC123062723 (protein YIP4b)
- LOC123070095 (protein YIPF1 homolog)
- LOC123071545 (protein YIP4b)
- LOC123078543 (protein YIPF1 homolog)
- LOC123079882 (protein YIP4b)
- LOC123113729 (Golgi apparatus membrane protein-like protein ECHIDNA)
- LOC123149559 (protein YIP4a)
- LOC123170230 (protein YIP4b-like)
- LOC123180595 (Golgi apparatus membrane protein-like protein ECHIDNA)
- LOC123188935 (protein TRANSPARENT TESTA 9)

MapMan bin: Vesicle trafficking > exocytic trafficking
Identifier: 22.5
Parent bin: Vesicle trafficking
Child terms with annotated genes: Vesicle trafficking > exocytic trafficking > Exocyst complex (96); Vesicle trafficking > exocytic trafficking > exocytosis regulation (39); Vesicle trafficking > exocytic trafficking > secretory vesicle trafficking (14)
